Carbohydrate-active enzymes of one genome, by CAZy family (locus or protein name [GenBank protein]).
Glycoside Hydrolases (GH) in 47 proteins; GlycosylTransferases (GT) in 46 proteins; Carbohydrate Esterases (CE) in 3 proteins; Carbohydrate-Binding Modules (CBM) in 12 proteins

GH1
  FOB96_15000 [QGR43066.1]
  FOB96_18590 [QGR43745.1]
GH2
  FOB96_15415 (UidA) [QGR43145.1]
GH3
  FOB96_05870 (NagZ) [QGR41390.1]
  FOB96_11115 (BglX) [QGR42353.1]
GH4
  FOB96_21010 (MelA) [QGR44174.1]
  FOB96_06670 [QGR41533.1]
GH8
  FOB96_17765 (BcsZ) [QGR43592.1]
GH13
  FOB96_07865 (TreY) [QGR41759.1]
  FOB96_09970 (AmyA) [QGR42146.1]
  FOB96_17980 [QGR43631.1]
  FOB96_21660 (TreC) [QGR44297.1]
GH18+CBM5
  FOB96_00550 [QGR40417.1]
GH19
  FOB96_09510 (fragment) [QGR42062.1]
GH19+CBM73
  FOB96_01630 [QGR40620.1]
GH23
  FOB96_00360 (SltY) [QGR40382.1]
  FOB96_14175 (IagB) [QGR42912.1]
  FOB96_15300 (MltC) [QGR43125.1]
  FOB96_13095 (MltF) [QGR42720.1]
  FOB96_09120 (EmtA) [QGR41990.1]
GH23+CBM50+CBM50
  FOB96_01765 (MltD) [QGR40641.1]
GH24
  FOB96_17705 (fragment) [QGR43580.1]
  FOB96_06160 [QGR41444.1]
GH31
  FOB96_19760 [QGR43953.1]
  FOB96_00660 [QGR40437.1]
  FOB96_18395 (YicI) [QGR43713.1]
GH33
  FOB96_06290 [QGR41463.1]
GH37
  FOB96_17695 (TreF) [QGR43578.1]
  FOB96_09105 (TreA) [QGR44408.1]
GH43
  FOB96_01205 [QGR40537.1]
GH73
  FOB96_17975 [QGR43630.1]
  FOB96_05705 (FlgJ) [QGR41359.1]
GH77
  FOB96_17320 (MalQ) [QGR43506.1]
GH102
  FOB96_14695 (MltA) [QGR43010.1]
GH103
  FOB96_13945 (MltB) [QGR42866.1]
GH105
  FOB96_09715 [QGR42100.1]
GH108
  FOB96_00540 [QGR40415.1]
GH127
  FOB96_18055 [QGR43646.1]
GH186
  FOB96_05540 (MdoG) [QGR44384.1]
  FOB96_08185 [QGR41818.1]
GHnc
  FOB96_18725 [QGR43771.1]
  FOB96_05820 (YceG) [QGR41381.1]
GT1
  FOB96_13655 [QGR42815.1]
GT2
  FOB96_10835 (WcaE) [QGR42299.1]
  FOB96_18185 [QGR43672.1]
  FOB96_11670 (ArnC) [QGR42458.1]
  FOB96_05545 (MdoH) [QGR41328.1]
  FOB96_17775 (BcsA) [QGR43594.1]
  FOB96_10855 (WcaA) [QGR42303.1]
  FOB96_03010 [QGR44361.1]
  FOB96_10710 [QGR42275.1]
  FOB96_03765 [QGR41005.1]
  FOB96_03785 [QGR41009.1]
  FOB96_10745 [QGR42281.1]
GT4
  FOB96_18245 (WaaB) [QGR43684.1]
  FOB96_10780 (WcaL) [QGR42288.1]
  FOB96_18220 [QGR43679.1]
  FOB96_10845 (WcaC) [QGR42301.1]
  FOB96_10810 (WcaI) [QGR42294.1]
  FOB96_18260 [QGR43687.1]
  FOB96_03770 [QGR41006.1]
GT5
  FOB96_17360 (GlgA) [QGR43514.1]
GT8
  FOB96_18250 [QGR43685.1]
  FOB96_18240 (WaaO) [QGR43683.1]
  FOB96_18235 (RfaJ) [QGR43682.1]
GT9
  FOB96_18210 (RfaC) [QGR43677.1]
  FOB96_18205 (RfaF) [QGR43676.1]
  FOB96_18265 (RfaQ) [QGR43688.1]
GT19
  FOB96_01610 (LpxB) [QGR40616.1]
GT20
  FOB96_09800 (OtsA) [QGR42116.1]
GT26
  FOB96_19340 (RffM) [QGR43881.1]
GT28
  FOB96_01095 (MurG) [QGR40517.1]
GT30
  FOB96_18270 [QGR43689.1]
GT35
  FOB96_17325 (MalP) [QGR43507.1]
  FOB96_17355 [QGR43513.1]
GT51
  FOB96_12910 (PbpC) [QGR42683.1]
  FOB96_16385 (MtgA) [QGR43327.1]
  FOB96_17220 (MrcA) [QGR43486.1]
  FOB96_01445 (MrcB) [QGR40584.1]
GT56
  FOB96_19330 [QGR43879.1]
GT73
  FOB96_18225 (WaaZ) [QGR43680.1]
GT83
  FOB96_11685 (ArnT) [QGR42461.1]
GT119
  FOB96_01090 (FtsW) [QGR40516.1]
  FOB96_03375 (MrdB) [QGR40937.1]
GT120
  FOB96_19335 (WzyE) [QGR43880.1]
GT121
  FOB96_18215 (RfaL) [QGR43678.1]
GT132
  FOB96_10715 [QGR42276.1]
GTnc
  FOB96_03790 [QGR41010.1]
CE8
  FOB96_04055 [QGR41053.1]
CE9
  FOB96_03560 (NagA) [QGR40966.1]
CE11
  FOB96_01125 (LpxC) [QGR40523.1]
CBM34+GH13
  FOB96_02335 (MalZ) [QGR40742.1]
CBM48+GH13
  FOB96_17370 (GlgX) [QGR43516.1]
  FOB96_07860 (GlgX) [QGR41758.1]
  FOB96_07870 (TreZ) [QGR41760.1]
  FOB96_17375 (GlgB) [QGR43517.1]
CBM50
  FOB96_09610 (MepM) [QGR42080.1]
  FOB96_14410 (NlpD) [QGR42955.1]
  FOB96_14935 [QGR43053.1]
  FOB96_13755 (LysM) [QGR42835.1]

Name of this entry: Salmonella enterica FDAARGOS_688.